Pentose phosphate pathway in Capnocytophaga felis

Class: Carbohydrate degradation. Proteins placed by automatic annotation (unreviewed entries).

Sub-pathway: D-glyceraldehyde 3-phosphate and beta-D-fructose 6-phosphate from D-ribose 5-phosphate and D-xylulose 5-phosphate (non-oxidative stage)
Step 2 of 3: transaldolase (EC 2.2.1.2). Genes: tal (RCZ01_19020, A0A5M4BAZ5)
  D-sedoheptulose 7-phosphate + D-glyceraldehyde 3-phosphate = D-erythrose 4-phosphate + beta-D-fructose 6-phosphate [RHEA:17053]
